Chromatin organisation > post-translational histone modification > histone deacetylation > HD1 histone deacetylase family > class-I histone deacetylase activities > SNL-HDA19 histone deacetylase complex > associated component SAP30
Elaeis guineensis, MapMan bin assignment (PLAZA 5.0)

Identifier: 12.3.2.1.1.2.4
Parent bin: Chromatin organisation > post-translational histone modification > histone deacetylation > HD1 histone deacetylase family > class-I histone deacetylase activities > SNL-HDA19 histone deacetylase complex

Genes assigned to this bin (7):
- p5.00_sc00017_p0210
- p5.00_sc00134_p0054
- p5.00_sc00017_p0209
- p5.00_sc00106_p0008
- p5.00_sc00085_p0021
- p5.00_sc00047_p0055
- p5.00_sc00193_p0013
